Phosphatidylserine biosynthesis in Molothrus ater

Class: Phospholipid metabolism. Proteins placed by automatic annotation (unreviewed entries).

Member: L-serine-phosphatidylethanolamine phosphatidyltransferase (EC 2.7.8.29). Genes: Ptdss1_0 (MOLATE_R06027, A0A7L3V7K0)
  a 1,2-diacyl-sn-glycero-3-phosphoethanolamine + L-serine = a 1,2-diacyl-sn-glycero-3-phospho-L-serine + ethanolamine [RHEA:27606]
  1-hexadecanoyl-2-(9Z-octadecenoyl)-sn-glycero-3-phosphoethanolamine + L-serine = 1-hexadecanoyl-2-(9Z-octadecenoyl)-sn-glycero-3-phospho-L-serine + ethanolamine [RHEA:41484]
  1-(1Z-octadecenyl)-2-(5Z,8Z,11Z,14Z- eicosatetraenoyl)-sn-glycero-3-phosphoethanolamine + L-serine = 1-(1Z-octadecenyl)-2-(5Z,8Z,11Z,14Z-eicosatetraenoyl)-sn-glycero-3-phospho-L-serine + ethanolamine [RHEA:41604]
  1-hexadecanoyl-2-(4Z,7Z,10Z,13Z,16Z,19Z-docosahexaenoyl)-sn-glycero-3-phosphoethanolamine + L-serine = 1-hexadecanoyl-2-(4Z,7Z,10Z,13Z,16Z,19Z-docosahexaenoyl)-sn-glycero-3-phosphoserine + ethanolamine [RHEA:41488]
  1-octadecanoyl-2-(9Z-octadecenoyl)-sn-glycero-3-phosphoethanolamine + L-serine = 1-octadecanoyl-2-(9Z-octadecenoyl)-sn-glycero-3-phospho-L-serine + ethanolamine [RHEA:40795]
  1-octadecanoyl-2-(5Z,8Z,11Z,14Z)-eicosatetraenoyl-sn-glycero-3-phosphoethanolamine + L-serine = 1-octadecanoyl-2-(5Z,8Z,11Z,14Z)-eicosatetraenoyl-sn-glycero-3-phosphoserine + ethanolamine [RHEA:41500]
  1-(1Z-octadecenyl)-2-(4Z,7Z,10Z,13Z,16Z,19Z-docosahexaenoyl)-sn-glycero-3-phosphoethanolamine + L-serine = 1-(1Z-octadecenyl)-2-(4Z,7Z,10Z,13Z,16Z,19Z-docosahexaenoyl)-sn-glycero-3-phospho-L-serine + ethanolamine [RHEA:41496]
  1-octadecanoyl-2-(4Z,7Z,10Z,13Z,16Z,19Z-docosahexaenoyl)-sn-glycero-3-phosphoethanolamine + L-serine = 1-octadecanoyl-2-(4Z,7Z,10Z,13Z,16Z,19Z-docosahexaenoyl)-sn-glycero-3-phosphoserine + ethanolamine [RHEA:41492]
  1-(1Z-octadecenyl)-2-(9Z-octadecenoyl)-sn-glycero-3-phosphoethanolamine + L-serine = 1-(1Z-octadecenyl)-2-(9Z-octadecenoyl)-sn-glycero-3-phospho-L-serine + ethanolamine [RHEA:41600]
Member: L-serine-phosphatidylethanolamine phosphatidyltransferase (EC 2.7.8.29). Genes: Ptdss1_1 (MOLATE_R02198, A0A7L3VW37)
  a 1,2-diacyl-sn-glycero-3-phosphoethanolamine + L-serine = a 1,2-diacyl-sn-glycero-3-phospho-L-serine + ethanolamine [RHEA:27606]
  a 1,2-diacyl-sn-glycero-3-phosphocholine + L-serine = a 1,2-diacyl-sn-glycero-3-phospho-L-serine + choline [RHEA:45088]
